One subsystem of AGORA2 Pasteurella caecimuris NM44 TS2 9, a genome-scale metabolic model of Pasteurella caecimuris NM44 TS2 9, version 2.01: 4 reactions and 1 gene.
Reactions are grouped by the subsystem they have in other AGORA2 strains.

1. a-galactosidase (melibiose), EC 3.2.1.22
   H2O + Melibiose -> D-Galactose + D-glucose  (cytoplasm)
   Genes: Pasteurella_caecimuris_NM44_TS2_9__.RAST.CDS.947

2. a-galactosidase (stachyose), EC 3.2.1.22
   H2O + Stachyose <-> D-Galactose + Raffinose  (cytoplasm)
   Genes: Pasteurella_caecimuris_NM44_TS2_9__.RAST.CDS.947

3. Raffinose galactohydrolase, EC 3.2.1.22
   H2O + Raffinose -> D-Galactose + Sucrose  (cytoplasm)
   Genes: Pasteurella_caecimuris_NM44_TS2_9__.RAST.CDS.947

4. sucrose hydrolyzing enzyme, EC 3.2.1.26
   H2O + Sucrose -> D-Fructose + D-glucose  (cytoplasm)

Subsystem: Plant polysaccharide degradation